MapMan bin: Cell wall > cutin and suberin > cuticular lipid formation > alkane-forming pathway
Species: Chondrus crispus
Database: MapMan bin assignment (Mercator4 X4, Ensembl Plants 39)
Identifier: 21.9.1.7
Parent bin: Cell wall > cutin and suberin > cuticular lipid formation
Child terms with annotated genes: Cell wall > cutin and suberin > cuticular lipid formation > alkane-forming pathway > CER1-CER3 alkane-forming complex (2)

Cell wall > cutin and suberin > cuticular lipid formation > alkane-forming pathway > CER1-CER3 alkane-forming complex (2):
CHC_T00003881001, CHC_T00006280001
